Glyoxylate Metabolism in Micromonospora peucetia DSM 43363
Subsystem of EMBL GEMs Micromonospora peucetia DSM 43363, a genome-scale metabolic model of Micromonospora peucetia DSM 43363. It holds 3 reactions and 2 genes.
The model file names no subsystems; reactions are grouped by the subsystem or pathway that their identifiers have in BiGG, VMH, KEGG or MetaCyc, so a group may be only a fragment of its pathway.

1. Glycerate kinase, EC 2.7.1.31
   ATP + (R)-Glycerate -> 3-Phospho-D-glycerate + ADP + H+  (cytosol)
   Genes: WP_091629537.1

2. Glycolate dehydrogenase (NAD), EC 1.1.1.79
   Glyoxylate + H+ + NADH -> Glycolate + NAD+  (cytosol)
   Genes: WP_091627416.1

3. OXACOAL, EC 6.2.1.8
   ATP + CoA + Oxalate -> AMP + Oxalyl-CoA + Diphosphate  (cytosol)

Genes: WP_091629537.1, WP_091627416.1